Organism: Vibrio agarilyticus. Proteins placed by automatic annotation (unreviewed entries).

Sub-pathway: 5-phospho-alpha-D-ribose 1-diphosphate from D-ribose 5-phosphate (route I)
Step 1 of 1: ribose-phosphate diphosphokinase (EC 2.7.6.1). Genes: prs (HGP28_01960, A0A7X8TN70)
  D-ribose 5-phosphate + ATP = 5-phospho-alpha-D-ribose 1-diphosphate + AMP + H(+) [RHEA:15609]

Not placed at a step:
Member: phosphopentomutase (EC 5.4.2.7). Genes: deoB (HGP28_07265, A0A7X8TQ59)
  alpha-D-ribose 1-phosphate = D-ribose 5-phosphate [RHEA:18793]
  2-deoxy-alpha-D-ribose 1-phosphate = 2-deoxy-D-ribose 5-phosphate [RHEA:27658]

Pathway: 5-phospho-alpha-D-ribose 1-diphosphate biosynthesis (metabolic intermediate biosynthesis) in Vibrio agarilyticus.
